Pathway: Ascorbate and aldarate metabolism - Allochromatium tepidum
KEGG pathway atep00053
Organism: Allochromatium tepidum (Prokaryotes > Bacteria > other Gammaproteobacteria > Allochromatium)
The steps and any description are KEGG's general ones. This genome's genes are matched to them by orthology.
Class: Metabolism > Carbohydrate metabolism

UDP-GlcA/GalA biosynthesis, UDP-Glc => UDP-GlcA => UDP-GalA (module M00999, complete in this genome):
Step 1: UDP-glucose => UDP-glucuronate. UDP-glucose + H2O + 2 NAD+ <=> UDP-glucuronate + 2 NADH + 2 H+ (R00286, EC 1.1.1.22). Catalysed by UDPglucose 6-dehydrogenase: Atep_12930.
Step 2: UDP-glucuronate <=> UDP-D-galacturonate (R01385, EC 5.1.3.6). Catalysed by UDP-glucuronate 4-epimerase: Atep_19150.

Modules complete in this genome:
  UDP-GlcA/GalA biosynthesis, UDP-Glc => UDP-GlcA => UDP-GalA (M00999)
